# Secondary metabolism > terpenoids > mevalonate pathway > mevalonate diphosphate decarboxylase

Organism: Miscanthus sinensis
Source: MapMan bin assignment (PLAZA 5.0)

Genes assigned to this bin (2):
- Misin07G525800
- Misin08G310400

Identifier: 9.1.1.6
Parent bin: Secondary metabolism > terpenoids > mevalonate pathway
